Organism: Populus trichocarpa
Source: MapMan bin assignment (PLAZA 5.0)

Genes assigned to this bin (1):
- LOC7463126 (50S ribosomal protein L21, mitochondrial)

MapMan bin: Protein biosynthesis > organelle machinery > mitochondrial ribosome > large ribosomal subunit proteome > component mtRPL21
Identifier: 17.7.1.1.20
Parent bin: Protein biosynthesis > organelle machinery > mitochondrial ribosome > large ribosomal subunit proteome
